GMP biosynthesis in Novimethylophilus kurashikiensis

Class: Purine metabolism. Proteins placed by automatic annotation (unreviewed entries).

Sub-pathway: GMP from XMP (L-Gln route)
Step 1 of 1: GMP synthase (glutamine-hydrolyzing) (EC 6.3.5.2). Genes: guaA (NMK_2684, A0A2R5FE82)
  XMP + L-glutamine + ATP + H2O = GMP + L-glutamate + AMP + diphosphate + 2 H(+) [RHEA:11680]
